Urate degradation in Streptomyces himastatinicus ATCC 53653

Class: Purine metabolism. Proteins placed by automatic annotation (unreviewed entries).

Sub-pathway: (S)-allantoin from urate
Step 1 of 3: factor independent urate hydroxylase (EC 1.7.3.3). Genes: SSOG_02171 (D9W6C8)
  urate + O2 + H2O = 5-hydroxyisourate + H2O2 [RHEA:21368]
